EMBL GEMs Geobacter metallireducens GS 15: Transport, Outer Membrane Porin
Organism: Geobacter metallireducens GS 15
57 reactions and 3 genes.
The model file names no subsystems; reactions are grouped by the subsystem or pathway that their identifiers have in BiGG, VMH, KEGG or MetaCyc, so a group may be only a fragment of its pathway.

reaction | equation | compartment | EC | gene rule | PMID
4-hydroxy-benzyl alcohol transport via diffusion (extracellular to periplasm) | 4-Hydroxy-benzyl alcohol [extracellular space] ⇌ 4-Hydroxy-benzyl alcohol [periplasm] | several | - | WP_004511733.1 or WP_004512014.1 | -
LalaDgluMdapDala (pentapeptide) transport via diffusion (extracellular to periplasm) | L-alanine-D-glutamate-meso-2,6-diaminoheptanedioate-D-alanine [extracellular space] ⇌ L-alanine-D-glutamate-meso-2,6-diaminoheptanedioate-D-alanine [periplasm] | several | - | - | -
Acetate transport via diffusion (extracellular to periplasm) | Acetate [extracellular space] ⇌ Acetate [periplasm] | several | - | WP_004511733.1 or WP_004512014.1 | -
Arsenite transport via diffusion (extracellular to periplasm) | Arsenite [extracellular space] ⇌ Arsenite [periplasm] | several | - | - | -
Butanesulfonate transport via diffusion (extracellular to periplasm) | Butanesulfonate [extracellular space] ⇌ Butanesulfonate [periplasm] | several | - | WP_004511733.1 or WP_004512014.1 | -
Butyrate transport via diffusion (extracellular to periplasm) | Butyrate (n-C4:0) [extracellular space] ⇌ Butyrate (n-C4:0) [periplasm] | several | - | WP_004511733.1 or WP_004512014.1 | -
Calcium (Ca+2) transport via diffusion (extracellular to periplasm) | Calcium [extracellular space] ⇌ Calcium [periplasm] | several | 3.6.3.8 | WP_004511733.1 or WP_004512014.1 | -
Cadmium (Cd+2) transport via diffusion (extracellular to periplasm) | Cadmium [extracellular space] ⇌ Cadmium [periplasm] | several | - | WP_004511733.1 or WP_004512014.1 | -
L-Cysteinylglycine transport via diffusion (extracellular to periplasm) | Cys-Gly [extracellular space] ⇌ Cys-Gly [periplasm] | several | - | - | -
Chloride (Cl-1) transport via diffusion (extracellular to periplasm) | Chloride [extracellular space] ⇌ Chloride [periplasm] | several | - | WP_004511733.1 or WP_004512014.1 | -
CO2 transport via diffusion (extracellular to periplasm) | CO2 [extracellular space] ⇌ CO2 [periplasm] | several | - | WP_004511733.1 or WP_004512014.1 | -
Cobalt (Co+2) transport via diffusion (extracellular to periplasm) | Co2+ [extracellular space] ⇌ Co2+ [periplasm] | several | - | WP_004511733.1 or WP_004512014.1 | -
Copper (Cu+2) transport via diffusion (extracellular to periplasm) | Cu2+ [extracellular space] ⇌ Cu2+ [periplasm] | several | - | WP_004511733.1 or WP_004512014.1 | -
Copper (Cu+1) transport via diffusion (extracellular to periplasm) | Cu+ [extracellular space] ⇌ Cu+ [periplasm] | several | - | WP_004511733.1 or WP_004512014.1 | -
Decanoate transport via diffusion (extracellular to periplasm) | Decanoate (n-C10:0) [extracellular space] ⇌ Decanoate (n-C10:0) [periplasm] | several | - | - | -
Ethanesulfonate transport via diffusion (extracellular to periplasm) | Ethanesulfonate [extracellular space] ⇌ Ethanesulfonate [periplasm] | several | - | WP_004511733.1 or WP_004512014.1 | -
Ethanol transport via diffusion (extracellular to periplasm) | Ethanol [extracellular space] ⇌ Ethanol [periplasm] | several | - | WP_004511733.1 or WP_004512014.1 | -
Iron (II) transport via diffusion (extracellular to periplasm) | Fe2+ [extracellular space] ⇌ Fe2+ [periplasm] | several | - | WP_004511733.1 or WP_004512014.1 | -
Iron (III) transport via diffusion (extracellular to periplasm) | Fe3+ [extracellular space] ⇌ Fe3+ [periplasm] | several | - | WP_004511733.1 or WP_004512014.1 | -
Formate transport via diffusion (extracellular to periplasm) | Formate [extracellular space] ⇌ Formate [periplasm] | several | - | WP_004511733.1 or WP_004512014.1 | -
Glycero-3-phosphoethanolamine transport via diffusion (extracellular to periplasm) | Sn-Glycero-3-phosphoethanolamine [extracellular space] ⇌ Sn-Glycero-3-phosphoethanolamine [periplasm] | several | - | - | -
L-galactonate transport via diffusion (extracellular to periplasm) | L-Galactonate [extracellular space] ⇌ L-Galactonate [periplasm] | several | - | - | -
D-galacturonate transport via diffusion (extracellular to periplasm) | D-Galacturonate [extracellular space] ⇌ D-Galacturonate [periplasm] | several | - | WP_004511733.1 or WP_004512014.1 | -
D-glucuronat transport via diffusion (extracellular to periplasm) | D-Glucuronate [extracellular space] ⇌ D-Glucuronate [periplasm] | several | - | WP_004511733.1 or WP_004512014.1 | -
Glycerol transport via diffusion (extracellular to periplasm) | Glycerol [extracellular space] ⇌ Glycerol [periplasm] | several | - | WP_004511733.1 or WP_004512014.1 | -
H2O transport via diffusion (extracellular to periplasm) | H2O [extracellular space] ⇌ H2O [periplasm] | several | - | WP_004511733.1 or WP_004512014.1 or WP_004513520.1 (can also be spontaneous) | -
H2s transport via diffusion (extracellular to periplasm) | Hydrogen sulfide [extracellular space] ⇌ Hydrogen sulfide [periplasm] | several | - | - | -
Hydrogen transport via diffusion (extracellular to periplasm) | H2 [extracellular space] ⇌ H2 [periplasm] | several | - | WP_004511733.1 or WP_004512014.1 | -
Proton transport via diffusion (extracellular to periplasm) | H+ [extracellular space] ⇌ H+ [periplasm] | several | - | WP_004511733.1 or WP_004512014.1 | -
Hypoxanthine transport via diffusion (extracellular to periplasm) | Hypoxanthine [extracellular space] ⇌ Hypoxanthine [periplasm] | several | - | WP_004511733.1 or WP_004512014.1 | -
L-isoleucine transport via diffusion (extracellular to periplasm) | L-Isoleucine [extracellular space] ⇌ L-Isoleucine [periplasm] | several | - | WP_004511733.1 or WP_004512014.1 | -
Isethionate transport via diffusion (extracellular to periplasm) | Isethionic acid [extracellular space] ⇌ Isethionic acid [periplasm] | several | - | WP_004511733.1 or WP_004512014.1 | -
Potassium transport via diffusion (extracellular to periplasm) | Potassium [extracellular space] ⇌ Potassium [periplasm] | several | - | WP_004511733.1 or WP_004512014.1 | -
L-leucine transport via diffusion (extracellular to periplasm) | L-Leucine [extracellular space] ⇌ L-Leucine [periplasm] | several | - | WP_004511733.1 or WP_004512014.1 | -
L-lysine transport via diffusion (extracellular to periplasm) | L-Lysine [extracellular space] ⇌ L-Lysine [periplasm] | several | - | WP_004511733.1 or WP_004512014.1 | -
Methanol transport via diffusion (extracellular to periplasm) | Methanol [extracellular space] ⇌ Methanol [periplasm] | several | - | WP_004511733.1 or WP_004512014.1 | -
Magnesium (Mg+2) transport via diffusion (extracellular to periplasm) | Magnesium [extracellular space] ⇌ Magnesium [periplasm] | several | - | WP_004511733.1 or WP_004512014.1 | -
Manganese (Mn+2) transport via diffusion (extracellular to periplasm) | Mn2+ [extracellular space] ⇌ Mn2+ [periplasm] | several | - | WP_004511733.1 or WP_004512014.1 | -
Molybdate transport via diffusion (extracellular to periplasm) | Molybdate [extracellular space] ⇌ Molybdate [periplasm] | several | - | WP_004511733.1 or WP_004512014.1 | -
Methanesulfonate transport via diffusion (extracellular to periplasm) | Methanesulfonate [extracellular space] ⇌ Methanesulfonate [periplasm] | several | - | WP_004511733.1 or WP_004512014.1 | -
Sodium transport via diffusion (extracellular to periplasm) | Sodium [extracellular space] ⇌ Sodium [periplasm] | several | - | WP_004511733.1 or WP_004512014.1 | -
Ammonia transport via diffusion (extracellular to periplasm) | Ammonium [extracellular space] ⇌ Ammonium [periplasm] | several | - | WP_004511733.1 or WP_004512014.1 (can also be spontaneous) | -
Nickel transport via diffusion (extracellular to periplasm) | Nickel [extracellular space] ⇌ Nickel [periplasm] | several | - | WP_004511733.1 or WP_004512014.1 | -
Nitrite transport via diffusion (extracellular to periplasm) | Nitrite [extracellular space] ⇌ Nitrite [periplasm] | several | - | WP_004511733.1 or WP_004512014.1 | -
Nitrate transport via diffusion (extracellular to periplasm) | Nitrate [extracellular space] ⇌ Nitrate [periplasm] | several | - | WP_004511733.1 or WP_004512014.1 | -
Nitric oxide transport via diffusion (extracellular to periplasm) | Nitric oxide [extracellular space] ⇌ Nitric oxide [periplasm] | several | - | - | -
Octanoate transport via diffusion (extracellular to periplasm) | Octanoate (n-C8:0) [extracellular space] ⇌ Octanoate (n-C8:0) [periplasm] | several | - | - | -
Phosphate transport via diffusion (extracellular to periplasm) | Phosphate [extracellular space] ⇌ Phosphate [periplasm] | several | - | WP_004511733.1 or WP_004512014.1 | -
Propionate transport via diffusion | Propionate (n-C3:0) [extracellular space] ⇌ Propionate (n-C3:0) [periplasm] | several | - | WP_004511733.1 or WP_004512014.1 | -
Pyruvate transport via diffusion (extracellular to periplasm) | Pyruvate [extracellular space] ⇌ Pyruvate [periplasm] | several | - | WP_004511733.1 or WP_004512014.1 | -
Sulfite transport via diffusion (extracellular to periplasm) | Sulfite [extracellular space] ⇌ Sulfite [periplasm] | several | - | WP_004511733.1 or WP_004512014.1 | -
Sulfate transport via diffusion (extracellular to periplasm) | Sulfate [extracellular space] ⇌ Sulfate [periplasm] | several | - | WP_004511733.1 or WP_004512014.1 | -
Sulfoaceate transport via diffusion (extracellular to periplasm) | Sulfoacetate [extracellular space] ⇌ Sulfoacetate [periplasm] | several | - | WP_004511733.1 or WP_004512014.1 | -
Taurine transport via diffusion (extracellular to periplasm) | Taurine [extracellular space] ⇌ Taurine [periplasm] | several | - | WP_004511733.1 or WP_004512014.1 | -
Thiosulfate transport via diffusion (extracellular to periplasm) | Thiosulfate [extracellular space] ⇌ Thiosulfate [periplasm] | several | - | WP_004511733.1 or WP_004512014.1 | -
L-valine transport via diffusion (extracellular to periplasm) | L-Valine [extracellular space] ⇌ L-Valine [periplasm] | several | - | WP_004511733.1 or WP_004512014.1 | -
Zinc (Zn+2) transport via diffusion (extracellular to periplasm) | Zinc [extracellular space] ⇌ Zinc [periplasm] | several | - | WP_004511733.1 or WP_004512014.1 | -

Genes: WP_004511733.1, WP_004512014.1, WP_004513520.1